Thiamine metabolism in Megamonas rupellensis DSM 19944
Subsystem of AGORA2 Megamonas rupellensis DSM 19944, a genome-scale metabolic model of Megamonas rupellensis DSM 19944, version 2.01. It holds 8 reactions and 9 genes.
Reactions are grouped by the subsystem they have in other AGORA2 strains.

reaction | equation | compartment | EC | gene rule | PMID
AHMMPS: 4-amino-5-hydroxymethyl-2-methylpyrimidine synthetase | 5-amino-1-(5-phospho-D-ribosyl)imidazole + H2O -> 4-Amino-5-hydroxymethyl-2-methylpyrimidine + glycolaldehyde + 0.5 O2 + phosphate | cytoplasm | - | thiC [F553_RS0110520] | -
HMPK1: hydroxymethylpyrimidine kinase (ATP) | 4-Amino-5-hydroxymethyl-2-methylpyrimidine + ATP -> 4-Amino-2-methyl-5-phosphomethylpyrimidine + ADP + H+ | cytoplasm | 2.7.1.49 | thiD [F553_RS0109655] | -
PMPK: phosphomethylpyrimidine kinase | 4-Amino-2-methyl-5-phosphomethylpyrimidine + ATP -> 2-Methyl-4-amino-5-hydroxymethylpyrimidine diphosphate + ADP | cytoplasm | 2.7.4.7 | thiD [F553_RS0109655] | -
TMPPP: thiamine-phosphate diphosphorylase | 2-Methyl-4-amino-5-hydroxymethylpyrimidine diphosphate + 4-Methyl-5-(2-phosphoethyl)-thiazole + H+ -> Diphosphate + Thiamin monophosphate | cytoplasm | 2.5.1.3 | thiE [F553_RS0100605] | -
AMPMS2: 4-amino-2-methyl-5-phosphomethylpyrimidine synthetase | 5-amino-1-(5-phospho-D-ribosyl)imidazole + H2O + NAD+ -> 4-Amino-2-methyl-5-phosphomethylpyrimidine + 2 Formate + 3 H+ + NADH | cytoplasm | - | - | -
HETZK: hydroxyethylthiazole kinase | 4-Methyl-5-(2-hydroxyethyl)-thiazole + ATP -> 4-Methyl-5-(2-phosphoethyl)-thiazole + ADP + H+ | cytoplasm | 2.7.1.50 | thiM [F553_RS0109650] | -
THZPSN: thiazole phosphate synthesis | ATP + L-cysteine + 1-deoxy-D-xylulose 5-phosphate + L-tyrosine -> 4-Hydroxy-benzyl alcohol + 4-Methyl-5-(2-phosphoethyl)-thiazole + L-alanine + AMP + CO2 + H2O + H+ + Diphosphate | cytoplasm | - | unknown genes and thiF [F553_RS0105745] and (F553_RS0103050 or F553_RS0100875) and F553_RS0105740 and unknown gene | -
TMDPK: Thiamin Pyrophosphokinase (Ec 2.7.6.2) | ATP + Thiamin -> AMP + H+ + Thiamine diphosphate | cytoplasm | 2.7.6.2 | F553_RS0105840 | -

Genes: thiC, thiM, thiD, thiF, F553_RS0103050, F553_RS0100875, F553_RS0105740, F553_RS0105840, thiE